Scavenging by Class H Receptors

Organism: Canis familiaris
Source: Reactome R-CFA-3000497; GO: receptor-mediated endocytosis (GO:0006898)

Inferred computationally, by protein orthology, from the curated human pathway; names of forms and residue numbers follow that pathway's proteins.

Parent pathway: Binding and Uptake of Ligands by Scavenger Receptors

References, PMID: 11829752, 19388903

Steps in order:

Step 1: STAB1 (FEEL-1) binds ligands
Reaction: Ligands of STAB1 [extracellular region] + STAB1 [plasma membrane] → STAB1:Ligand [plasma membrane]
Where:
  Ligands of STAB1 = any of acetylated LDL, PS, AGE adducts:Peptide, SPARC
  acetylated LDL = complex of AcK-APOB(28-4563), 1500 CHEST, 690 PL, 170 TAGs, 670 CHOL
  AcK-APOB(28-4563): with N6-acetyl-L-lysine
  CHEST = cholesteryl ester
  PL = phospholipid
  TAGs = triglyceride
  CHOL = cholesterol
  PS = 3-sn-phosphatidyl-L-serine
  AGE adducts:Peptide = complex of AGE adducts, Peptide
  AGE adducts = any of NECML, N(6)-(1-carboxyethyl)-L-lysine
  NECML = N(6)-carboxymethyl-L-lysine
  STAB1:Ligand = complex of Ligands of STAB1, STAB1
References, PMID: 21480214, 15572036, 12473645, 12077138, 19726632, 16670288
Leads to: step 2

Step 2: STAB1:ligand is endocytosed
Reaction: STAB1:Ligand [plasma membrane] → STAB1:Ligand [endocytic vesicle membrane]
References, PMID: 15572036, 16164023, 12473645, 15345716, 15345724, 21030611

Step 3: STAB2 (FEEL-2) binds ligands
Reaction: STAB2(1136-2551) [plasma membrane] + Ligands of STAB2 [extracellular region] → STAB2:Ligand [plasma membrane]
Where:
  Ligands of STAB2 = any of acetylated LDL, AGE adducts:Peptide, PS, CHS, Heparins, HUA
  CHS = chondroitin sulfate
  HUA = hyaluronate
  STAB2:Ligand = complex of STAB2(1136-2551), Ligands of STAB2
References, PMID: 12626425, 12473645, 17962816, 12077138, 18499864, 15208308, 17145755, 18434317, 19359419
Leads to: step 4

Step 4: STAB2:ligand is endocytosed
Reaction: STAB2:Ligand [plasma membrane] → STAB2:Ligand [endocytic vesicle membrane]
References, PMID: 15572036, 12473645, 21030611

Participating genes (4): APOB, SPARC, STAB1, STAB2